A KEGG organism pathway
Organism: Methylosinus sporium (Prokaryotes > Bacteria > Alphaproteobacteria > Methylosinus)
Derived from the reference map by orthology, which does not show that the pathway is active here.
Only part of this genome's gene assignments is listed here.

## Reaction sequence 1 (genes listed for only part of it)
(1) alpha-D-Glucose => alpha-D-Glucose 6-phosphate. Reaction R01786 or R02189 or R09085.
(2) alpha-D-Glucose 6-phosphate <=> D-Fructose 6-phosphate (R13199, EC 5.3.1.9). Catalysed by glucose-6-phosphate isomerase: pgi (MSP5_001193).
(3) D-Fructose 6-phosphate => D-Fructose 1,6-bisphosphate. ATP + D-Fructose 6-phosphate <=> ADP + D-Fructose 1,6-bisphosphate (R00756, EC 2.7.1.11). Catalysed by ATP-dependent phosphofructokinase / diphosphate-dependent phosphofructokinase: MSP5_003530.
(4) D-Fructose 1,6-bisphosphate <=> Glycerone phosphate + D-Glyceraldehyde 3-phosphate (R01068, EC 4.1.2.13). Catalysed by fructose-bisphosphate aldolase, class II: fba (MSP5_003698).
(5) Glycerone phosphate <=> D-Glyceraldehyde 3-phosphate. D-Glyceraldehyde 3-phosphate <=> Glycerone phosphate (R01015, EC 5.3.1.1). Catalysed by triosephosphate isomerase (TIM): tpiA (MSP5_000738).
(6) D-Glyceraldehyde 3-phosphate <=> 3-Phospho-D-glyceroyl phosphate. D-Glyceraldehyde 3-phosphate + Orthophosphate + NAD+ <=> 3-Phospho-D-glyceroyl phosphate + NADH + H+ (R01061, EC 1.2.1.12). Catalysed by glyceraldehyde 3-phosphate dehydrogenase (phosphorylating): gap (MSP5_002307).
(7) 3-Phospho-D-glyceroyl phosphate <=> 3-Phospho-D-glycerate. Reaction R01512.
(8) 3-Phospho-D-glycerate <=> 2-Phospho-D-glycerate. Reaction R01518.
(9) 2-Phospho-D-glycerate <=> Phosphoenolpyruvate. 2-Phospho-D-glycerate <=> Phosphoenolpyruvate + H2O (R00658, EC 4.2.1.11). Catalysed by enolase 1/2/3: eno (MSP5_002192).
(10) Phosphoenolpyruvate => Pyruvate. Reaction R00200.

## Further reactions
  D-Fructose 1,6-bisphosphate => D-Fructose 6-phosphate. D-Fructose 1,6-bisphosphate + H2O <=> D-Fructose 6-phosphate + Orthophosphate (R00762, EC 3.1.3.11). Catalysed by fructose-1,6-bisphosphatase II / sedoheptulose-1,7-bisphosphatase: glpX (MSP5_001576).
  Pyruvate + Thiamin diphosphate => 2-(alpha-Hydroxyethyl)thiamine diphosphate. Pyruvate + Thiamin diphosphate <=> 2-(alpha-Hydroxyethyl)thiamine diphosphate + CO2 (R00014, EC 1.2.4.1). Catalysed by pyruvate dehydrogenase E1 component subunit alpha: pdhA (MSP5_001270).
  2-(alpha-Hydroxyethyl)thiamine diphosphate + Enzyme N6-(lipoyl)lysine <=> [Dihydrolipoyllysine-residue acetyltransferase] S-acetyldihydrolipoyllysine + Thiamin diphosphate (R03270, EC 1.2.4.1). Catalysed by pyruvate dehydrogenase E1 component subunit alpha: pdhA.
  [Dihydrolipoyllysine-residue acetyltransferase] S-acetyldihydrolipoyllysine <=> Acetyl-CoA + Enzyme N6-(dihydrolipoyl)lysine. Acetyl-CoA + Enzyme N6-(dihydrolipoyl)lysine <=> CoA + [Dihydrolipoyllysine-residue acetyltransferase] S-acetyldihydrolipoyllysine (R02569, EC 2.3.1.12). Catalysed by pyruvate dehydrogenase E2 component (dihydrolipoyllysine-residue acetyltransferase): MSP5_001268.
  Enzyme N6-(dihydrolipoyl)lysine <=> Enzyme N6-(lipoyl)lysine. Enzyme N6-(dihydrolipoyl)lysine + NAD+ <=> Enzyme N6-(lipoyl)lysine + NADH + H+ (R07618, EC 1.8.1.4). Catalysed by dihydrolipoyl dehydrogenase: lpdA (MSP5_000076), lpdA (MSP5_002921).
  alpha-D-Glucose 6-phosphate <=> beta-D-Glucose 6-phosphate (R02739, EC 5.3.1.9). Catalysed by glucose-6-phosphate isomerase: pgi.
  alpha-D-Glucose 6-phosphate <=> beta-D-Fructose 6-phosphate (R02740, EC 5.3.1.9). Catalysed by glucose-6-phosphate isomerase: pgi.
  D-Fructose 6-phosphate <=> D-Fructose 1,6-bisphosphate. Diphosphate + D-Fructose 6-phosphate <=> Orthophosphate + D-Fructose 1,6-bisphosphate (R00764, EC 2.7.1.90). Catalysed by ATP-dependent phosphofructokinase / diphosphate-dependent phosphofructokinase: MSP5_003530.
  Pyruvate <=> Phosphoenolpyruvate. ATP + Pyruvate + Orthophosphate <=> AMP + Phosphoenolpyruvate + Diphosphate (R00206, EC 2.7.9.1). Catalysed by pyruvate, orthophosphate dikinase: ppdK (MSP5_001644).
  Acetate => Acetyl-CoA. ATP + Acetate + CoA <=> AMP + Diphosphate + Acetyl-CoA (R00235, EC 6.2.1.1). Catalysed by acetyl-CoA synthetase: acs (MSP5_002799).

This pathway is Glycolysis / Gluconeogenesis - Methylosinus sporium.
KEGG pathway mspr00010
Class: Metabolism > Carbohydrate metabolism

Glycolysis is the process of converting glucose into pyruvate and generating small amounts of ATP (energy) and NADH (reducing power). It is a central pathway that produces important precursor metabolites: six-carbon compounds of glucose-6P and fructose-6P and three-carbon compounds of glycerone-P, glyceraldehyde-3P, glycerate-3P, phosphoenolpyruvate, and pyruvate. Acetyl-CoA, another important precursor metabolite, is produced by oxidative decarboxylation of pyruvate. When the enzyme genes of this pathway are examined in completely sequenced genomes, the reaction steps of three-carbon compounds from glycerone-P to pyruvate form a conserved core module, which is found in almost all organisms and which sometimes contains operon structures in bacterial genomes. Gluconeogenesis is a synthesis pathway of glucose from noncarbohydrate precursors. It is essentially a reversal of glycolysis with minor variations of alternative paths.

## Modules complete in this genome
  Glycolysis, core module involving three-carbon compounds (M00002)
